Organism: Saltatorellus ferox. Proteins placed by automatic annotation (unreviewed entries).

Other members. Genes: efp_2 (Poly30_12210, A0A518ENR3), efp_3 (Poly30_31090, A0A518EU20)

Pathway: polypeptide chain elongation (protein biosynthesis) in Saltatorellus ferox.
